Organism: Stackebrandtia nassauensis DSM 44728. Proteins placed by automatic annotation (unreviewed entries).

Sub-pathway: D-glyceraldehyde 3-phosphate and beta-D-fructose 6-phosphate from D-ribose 5-phosphate and D-xylulose 5-phosphate (non-oxidative stage)
Step 2 of 3: transaldolase (EC 2.2.1.2). Genes: tal (Snas_2421, D3Q4S4)
  D-sedoheptulose 7-phosphate + D-glyceraldehyde 3-phosphate = D-erythrose 4-phosphate + beta-D-fructose 6-phosphate [RHEA:17053]

Sub-pathway: D-ribulose 5-phosphate from D-glucose 6-phosphate (oxidative stage)
Step 1 of 3: glucose-6-phosphate dehydrogenase (NADP(+)) (EC 1.1.1.49); glucose-6-phosphate dehydrogenase [NAD(P)(+)] (EC 1.1.1.363). Genes: zwf (Snas_2419, D3Q4S2), zwf (Snas_2996, D3Q9I8)
  D-glucose 6-phosphate + NADP(+) = 6-phospho-D-glucono-1,5-lactone + NADPH + H(+) [RHEA:15841]
Step 2 of 3: 6-phosphogluconolactonase (EC 3.1.1.31). Genes: pgl (Snas_2417, D3Q4S0)
  6-phospho-D-glucono-1,5-lactone + H2O = 6-phospho-D-gluconate + H(+) [RHEA:12556]

Pathway: pentose phosphate pathway (carbohydrate degradation) in Stackebrandtia nassauensis DSM 44728.
